# Histidine metabolism - Alkalimarinus alittae
KEGG pathway alkm00340
Organism: Alkalimarinus alittae (Prokaryotes > Bacteria > other Gammaproteobacteria > Alkalimarinus)
The steps and any description are KEGG's general ones. This genome's genes are matched to them by orthology.
Class: Metabolism > Amino acid metabolism

## Histidine biosynthesis, PRPP => histidine (module M00026, complete in this genome)
1) 5-Phospho-alpha-D-ribose 1-diphosphate <=> 1-(5-Phospho-D-ribosyl)-ATP. 1-(5-Phospho-D-ribosyl)-ATP + Diphosphate <=> ATP + 5-Phospho-alpha-D-ribose 1-diphosphate (R01071, EC 2.4.2.17). Catalysed by ATP phosphoribosyltransferase: hisG (NKI27_14125); ATP phosphoribosyltransferase regulatory subunit: NKI27_04400.
2) 1-(5-Phospho-D-ribosyl)-ATP => Phosphoribosyl-AMP. 1-(5-Phospho-D-ribosyl)-ATP + H2O <=> Phosphoribosyl-AMP + Diphosphate (R04035, EC 3.6.1.31). Catalysed by phosphoribosyl-ATP pyrophosphohydrolase: NKI27_03145.
3) Phosphoribosyl-AMP => 5-(5-Phospho-D-ribosylaminoformimino)-1-(5-phosphoribosyl)-imidazole-4-carboxamide. Phosphoribosyl-AMP + H2O <=> 5-(5-Phospho-D-ribosylaminoformimino)-1-(5-phosphoribosyl)-imidazole-4-carboxamide (R04037, EC 3.5.4.19). Catalysed by phosphoribosyl-AMP cyclohydrolase: hisI (NKI27_03150).
4) 5-(5-Phospho-D-ribosylaminoformimino)-1-(5-phosphoribosyl)-imidazole-4-carboxamide <=> N-(5'-Phospho-D-1'-ribulosylformimino)-5-amino-1-(5''-phospho-D-ribosyl)-4-imidazolecarboxamide (R04640, EC 5.3.1.16). Catalysed by phosphoribosylformimino-5-aminoimidazole carboxamide ribotide isomerase: hisA (NKI27_04570).
5) N-(5'-Phospho-D-1'-ribulosylformimino)-5-amino-1-(5''-phospho-D-ribosyl)-4-imidazolecarboxamide => D-erythro-1-(Imidazol-4-yl)glycerol 3-phosphate. N-(5'-Phospho-D-1'-ribulosylformimino)-5-amino-1-(5''-phospho-D-ribosyl)-4-imidazolecarboxamide + L-Glutamine <=> D-erythro-1-(Imidazol-4-yl)glycerol 3-phosphate + 1-(5'-Phosphoribosyl)-5-amino-4-imidazolecarboxamide + L-Glutamate (R04558, EC 4.3.2.10). Catalysed by imidazole glycerol-phosphate synthase subunit HisF: hisF (NKI27_04575); imidazole glycerol-phosphate synthase subunit HisH: hisH (NKI27_04565).
6) D-erythro-1-(Imidazol-4-yl)glycerol 3-phosphate => 3-(Imidazol-4-yl)-2-oxopropyl phosphate. D-erythro-1-(Imidazol-4-yl)glycerol 3-phosphate <=> 3-(Imidazol-4-yl)-2-oxopropyl phosphate + H2O (R03457, EC 4.2.1.19). Catalysed by imidazoleglycerol-phosphate dehydratase: hisB (NKI27_04560).
7) 3-(Imidazol-4-yl)-2-oxopropyl phosphate <=> L-Histidinol phosphate. L-Histidinol phosphate + 2-Oxoglutarate <=> 3-(Imidazol-4-yl)-2-oxopropyl phosphate + L-Glutamate (R03243, EC 2.6.1.9). Catalysed by histidinol-phosphate aminotransferase: hisC (NKI27_07245), hisC (NKI27_12415).
8) L-Histidinol phosphate => L-Histidinol. Reaction R03013. No gene is listed for this step.
9) L-Histidinol => L-Histidinal. L-Histidinol + NAD+ <=> L-Histidinal + NADH + H+ (R03012, EC 1.1.1.23). Catalysed by histidinol dehydrogenase: hisD (NKI27_14120).
10) L-Histidinal => L-Histidine. L-Histidinal + H2O + NAD+ <=> L-Histidine + NADH + H+ (R01163, EC 1.1.1.23). Catalysed by histidinol dehydrogenase: hisD.

## Modules complete in this genome
  Histidine biosynthesis, PRPP => histidine (M00026)
